Abscisate biosynthesis in Chlorella variabilis

Class: Plant hormone biosynthesis. Proteins placed by automatic annotation (unreviewed entries).

Other members. Genes: ZEP (CHLNCDRAFT_138731, E1ZNN0)
